# Cell cycle organisation > mitosis and meiosis > sister chromatid separation > cohesin regulator complex > meiotic-specific Kleisin-type component SYN1

Organism: Tripterygium wilfordii
Source: MapMan bin assignment (PLAZA 5.0)

Genes assigned to this bin (1):
- TWI09G1305

Identifier: 13.3.4.1.4
Parent bin: Cell cycle organisation > mitosis and meiosis > sister chromatid separation > cohesin regulator complex
